Organism: Streptomyces thermolilacinus SPC6. Proteins placed by automatic annotation (unreviewed entries).

Sub-pathway: D-xylulose 5-phosphate from L-arabinose (bacterial route)
Step 1 of 3: L-arabinose isomerase (EC 5.3.1.4). Genes: araA (J116_002095, A0A1D3DM83)
  beta-L-arabinopyranose = L-ribulose [RHEA:14821]
Step 2 of 3: ribulokinase (EC 2.7.1.16). Genes: araB (J116_002090, A0A1D3DM92)
  D-ribulose + ATP = D-ribulose 5-phosphate + ADP + H(+) [RHEA:17601]
  L-ribulose + ATP = L-ribulose 5-phosphate + ADP + H(+) [RHEA:22072]

Pathway: L-arabinose degradation via L-ribulose (carbohydrate degradation) in Streptomyces thermolilacinus SPC6.
